Pathway: Methane metabolism - Chitinophaga pendula
KEGG pathway chf00680
Organism: Chitinophaga pendula (Prokaryotes > Bacteria > Bacteroidota > Chitinophaga)
Genes are placed on KEGG's reference pathway by orthology. The organism may not use every step.
Only part of this genome's gene assignments is listed here.
Class: Metabolism > Energy metabolism

[Formaldehyde assimilation, serine pathway (module M00346, partly present)]
Step 1: Glycine => L-Serine. 5,10-Methylenetetrahydrofolate + Glycine + H2O <=> Tetrahydrofolate + L-Serine (R00945, EC 2.1.2.1). Catalysed by glycine hydroxymethyltransferase: KTO58_27005.
Step 2: L-Serine => Hydroxypyruvate. Reaction R00588.
Step 3: Hydroxypyruvate => D-Glycerate. D-Glycerate + NAD+ <=> Hydroxypyruvate + NADH + H+ (R01388, EC 1.1.1.29). Catalysed by glycerate dehydrogenase: KTO58_18475.
Step 4: D-Glycerate => 2-Phospho-D-glycerate. D-Glycerate + ATP <=> 2-Phospho-D-glycerate + ADP (R08572, EC 2.7.1.165). Catalysed by glycerate 2-kinase: KTO58_19550.
Step 5: 2-Phospho-D-glycerate <=> Phosphoenolpyruvate. 2-Phospho-D-glycerate <=> Phosphoenolpyruvate + H2O (R00658, EC 4.2.1.11). Catalysed by enolase 1/2/3: eno (KTO58_21565).
Step 6: Phosphoenolpyruvate => Oxaloacetate. Orthophosphate + Oxaloacetate <=> H2O + Phosphoenolpyruvate + CO2 (R00345, EC 4.1.1.31). Catalysed by phosphoenolpyruvate carboxylase: KTO58_20065.
Step 7: Oxaloacetate => (S)-Malate. (S)-Malate + NAD+ <=> Oxaloacetate + NADH + H+ (R00342, EC 1.1.1.37). Catalysed by malate dehydrogenase: mdh (KTO58_18415).
Step 8: (S)-Malate => L-Malyl-CoA. Reaction R01256.
Step 9: L-Malyl-CoA => Glyoxylate. Reaction R00473.
Step 10: Glyoxylate => Glycine. Reaction R00588.

[Serine biosynthesis, glycerate-3P => serine (module M00020, partly present)]
Step 1: 3-Phospho-D-glycerate => 3-Phosphonooxypyruvate. 3-Phospho-D-glycerate + NAD+ <=> 3-Phosphonooxypyruvate + NADH + H+ (R01513, EC 1.1.1.95). Catalysed by D-3-phosphoglycerate dehydrogenase / 2-oxoglutarate reductase: serA (KTO58_09060), KTO58_21080.
Step 2: 3-Phosphonooxypyruvate => O-Phospho-L-serine. O-Phospho-L-serine + 2-Oxoglutarate <=> 3-Phosphonooxypyruvate + L-Glutamate (R04173, EC 2.6.1.52). Catalysed by phosphoserine aminotransferase: serC (KTO58_21690).
Step 3: O-Phospho-L-serine => L-Serine. Reaction R00582.

[Formaldehyde assimilation, xylulose monophosphate pathway (module M00344, partly present)]
Step 1: Formaldehyde => Glycerone. Reaction R01440.
Step 2: Glycerone => Glycerone phosphate. Reaction R01011.
Step 3: Glycerone phosphate <=> D-Fructose 1,6-bisphosphate. D-Fructose 1,6-bisphosphate <=> Glycerone phosphate + D-Glyceraldehyde 3-phosphate (R01068, EC 4.1.2.13). Catalysed by fructose-bisphosphate aldolase, class II: fbaA (KTO58_08315); fructose-bisphosphate aldolase, class I: KTO58_15655.
Step 4: D-Fructose 1,6-bisphosphate => D-Fructose 6-phosphate. D-Fructose 1,6-bisphosphate + H2O <=> D-Fructose 6-phosphate + Orthophosphate (R00762, EC 3.1.3.11). Catalysed by fructose-1,6-bisphosphatase I: fbp (KTO58_06275).

[Further reactions]
  Coenzyme M 7-mercaptoheptanoylthreonine-phosphate heterodisulfide => Coenzyme B + Coenzyme M. Coenzyme M 7-mercaptoheptanoylthreonine-phosphate heterodisulfide + Dihydromethanophenazine <=> Coenzyme B + Coenzyme M + Methanophenazine (R04540, EC 1.8.98.1). Catalysed by heterodisulfide reductase subunit D: KTO58_14505.
  Acetate <=> Acetyl-CoA. ATP + Acetate + CoA <=> AMP + Diphosphate + Acetyl-CoA (R00235, EC 6.2.1.1). Catalysed by acetyl-CoA synthetase: acs (KTO58_22900).
  Phosphoenolpyruvate => (2R)-O-Phospho-3-sulfolactate. (2R)-O-Phospho-3-sulfolactate <=> Sulfite + Phosphoenolpyruvate (R07476, EC 4.4.1.19). Catalysed by phosphosulfolactate synthase: KTO58_18310.
  (2R)-3-Sulfolactate => 3-Sulfopyruvate. (2R)-3-Sulfolactate + NAD+ <=> 3-Sulfopyruvate + NADH + H+ (R07136, EC 1.1.1.37). Catalysed by malate dehydrogenase: mdh.
  D-Fructose 6-phosphate => D-Fructose 1,6-bisphosphate. ATP + D-Fructose 6-phosphate <=> ADP + D-Fructose 1,6-bisphosphate (R00756, EC 2.7.1.11). Catalysed by 6-phosphofructokinase 1: pfkA (KTO58_16030).
  L-Serine => 5,10-Methylenetetrahydromethanopterin. L-Serine + 5,6,7,8-Tetrahydromethanopterin <=> 5,10-Methylenetetrahydromethanopterin + Glycine + H2O (R09099, EC 2.1.2.1). Catalysed by glycine hydroxymethyltransferase: KTO58_27005.
  2-Phospho-D-glycerate <=> 3-Phospho-D-glycerate (R01518, EC 5.4.2.12). Catalysed by 2,3-bisphosphoglycerate-independent phosphoglycerate mutase: gpmI (KTO58_25465).
  S-(Hydroxymethyl)glutathione => S-Formylglutathione. S-(Hydroxymethyl)glutathione + NAD+ <=> S-Formylglutathione + NADH + H+ (R06983, EC 1.1.1.284). Catalysed by S-(hydroxymethyl)glutathione dehydrogenase / alcohol dehydrogenase: KTO58_05055.
